Nucleotide metabolism > deoxynucleotides > salvage pathway
Tarenaya hassleriana, MapMan bin assignment (PLAZA 5.0)

Identifier: 6.3.2
Parent bin: Nucleotide metabolism > deoxynucleotides
Child terms with annotated genes: Nucleotide metabolism > deoxynucleotides > salvage pathway > thymidine kinase (TK1) (2); Nucleotide metabolism > deoxynucleotides > salvage pathway > multisubstrate deoxyribonucleoside kinase (TK2) (1); Nucleotide metabolism > deoxynucleotides > salvage pathway > thymidylate kinase (1); Nucleotide metabolism > deoxynucleotides > salvage pathway > nucleoside diphosphate kinase (5)

Nucleotide metabolism > deoxynucleotides > salvage pathway > thymidine kinase (TK1) (2):
- THA.LOC104819045
- THA.LOC104826660

Nucleotide metabolism > deoxynucleotides > salvage pathway > multisubstrate deoxyribonucleoside kinase (TK2) (1):
- THA.LOC104800120

Nucleotide metabolism > deoxynucleotides > salvage pathway > thymidylate kinase (1):
THA.LOC104810770

Nucleotide metabolism > deoxynucleotides > salvage pathway > nucleoside diphosphate kinase (5):
- THA.LOC104818193
- THA.LOC104821505
- THA.LOC104816997
- THA.LOC104815110
- THA.LOC104806438
